Organism: Sesamum indicum

Inferred computationally, by protein orthology, from the curated rice pathway; names of forms and residue numbers follow that pathway's proteins.

Steps in order:

1. Ent-kaurene oxidase
Inputs: ent-kaur-16-ene + O2 + NADPH + H+
Outputs: H2O + NADP+ + ent-kaur-16-en-19-ol
Compartment: cytosol
Where:
  ent-kaur-16-ene = ent-kaurene
Next: step 2

2. ent-kaur-16-en-19-ol+NADPH+H++O2->ent-kaur-16-en-19-al+NADP++H2O
Inputs: ent-kaur-16-en-19-ol + NADPH + H+ + O2
Outputs: ent-kaur-16-en-19-al + NADP+ + H2O
Compartment: cytosol
Next: step 3

3. ent-kaur-16-en-19-al+NADPH+H++O2->ent-kaurenoate+NADP++H2O
Inputs: ent-kaur-16-en-19-al + NADPH + H+ + O2
Outputs: ent-kaurenoate + NADP+ + H2O
Compartment: cytosol
Catalysed by: Ent-kaurene oxidase [endoplasmic reticulum membrane], ent-kaurene oxidase activity (EC 1.14.14.86)
Where:
  ent-kaurenoate = ent-kaur-16-en-19-oic acid
  Ent-kaurene oxidase = any of Homologues of ent-kaurene oxidase
  Homologues of ent-kaurene oxidase = any of LOC105166213, SIN_1011461, SIN_1011458
Next: step 4

4. Ent-kaurenoic acid oxidase
Inputs: ent-kaurenoate + O2 + NADPH + H+
Outputs: ent-7-alpha-hydroxykaurenoate + H2O + NADP+
Compartment: cytosol
Catalysed by: Homologues of Ent-kaurenoic acid oxidase (LOC_OS06G02019.1), ent-kaurenoic acid monooxygenase activity (EC 1.14.14.107)
Where:
  ent-7-alpha-hydroxykaurenoate = ent-7alpha-hydroxykaur-16-en-19-oic acid
  Homologues of Ent-kaurenoic acid oxidase (LOC_OS06G02019.1) = any of SIN_1024967, SIN_1003180
Next: step 5

5. ent-7-alpha-hydroxykaurenoate+NADPH+H++O2->GA12-aldehyde+NADP++H2O
Inputs: ent-7-alpha-hydroxykaurenoate + NADPH + H+ + O2
Outputs: GA12-aldehyde + NADP+ + H2O
Compartment: cytosol
Catalysed by: Homologues of Ent-kaurenoic acid oxidase (LOC_OS06G02019.1), obsolete ent-7-alpha-hydroxykaurenoate oxidase activity
Where:
  GA12-aldehyde = gibberellin A12 aldehyde
Next: step 6

6. GA12-aldehyde+NADPH+O2->GA12+NADP++H2O
Inputs: GA12-aldehyde + NADPH + H+ + O2
Outputs: GA12 + NADP+ + H2O
Compartment: cytosol
Catalysed by: Homologues of Ent-kaurenoic acid oxidase (LOC_OS06G02019.1), obsolete gibberellin 12-aldehyde oxidase activity
Where:
  GA12 = gibberellin A12

Participating genes (5): LOC105166213, SIN_1003180, SIN_1011458, SIN_1011461, SIN_1024967

These steps make up the pathway: GA12 biosynthesis
Plant Reactome R-SIN-1119557; GO: gibberellin 12 biosynthetic process (GO:0033470)

Parent pathway: Hormone signaling, transport, and metabolism